AMP biosynthesis via de novo pathway in Rhabdornis inornatus

Class: Purine metabolism. Proteins placed by automatic annotation (unreviewed entries).

Sub-pathway: AMP from IMP
Step 1 of 2: adenylosuccinate synthase (EC 6.3.4.4). Genes: Adss (RHAINO_R14827, A0A7K9LEA8)
  IMP + L-aspartate + GTP = N(6)-(1,2-dicarboxyethyl)-AMP + GDP + phosphate + 2 H(+) [RHEA:15753]
Step 2 of 2: adenylosuccinate lyase (EC 4.3.2.2). Genes: Adsl (RHAINO_R10885, A0A7K9LEV9)
  (2S)-2-[5-amino-1-(5-phospho-beta-D-ribosyl)imidazole-4-carboxamido]succinate = 5-amino-1-(5-phospho-beta-D-ribosyl)imidazole-4-carboxamide + fumarate [RHEA:23920]
  N(6)-(1,2-dicarboxyethyl)-AMP = fumarate + AMP [RHEA:16853]
